neonatal anemia
Mus musculus, Rat Genome Database disease ontology annotations

An anemia that is characterized by a lower red blood cell count than normal in neonates.

Identifier: DOID:11244
Synonyms: anemia neonatorum; neonatal anaemia; neonatal anemias
Parent terms: is a anemia; is a Infant, Newborn, Diseases
Child terms with annotated genes: twin-to-twin transfusion syndrome (2)
Evidence codes: ISO sequence orthology

Genes annotated directly (1):
- Sptb (spectrin beta, erythrocytic): ISO from CTD PMID:9005995

Further genes annotated to more specific terms (2):
- Alb (albumin)
- Zfp292 (zinc finger protein 292)
